# ECM-receptor interaction - Talpa occidentalis (Iberian mole)
KEGG pathway tod04512
Organism: Talpa occidentalis (Iberian mole) (Eukaryotes > Animals > Mammals > Eulipotyphla)
Genes are placed on KEGG's reference pathway by orthology. The organism may not use every step.
Class: Environmental Information Processing > Signaling molecules and interaction

## Interactions and regulation (reference wiring, genes placed by orthology)
  Key: -> activation, -| inhibition, => induced expression, =| repressed expression, --- binding, -+- dissociation, ..> indirect effect, -/- lost interaction, ... state change.
  COL1A1 group (COL1A1, COL1A2, COL2A1, COL4A5, COL4A6, COL4A3, COL4A4, COL4A2, COL4A1, COL6A3, COL6A6, COL6A5, COL6A2, COL6A1, COL9A2, COL9A3, COL9A1, 119237553 [COL6A]) -> the complex of ITGB1 + ITGA1
  LAMC1 group (LAMC1, LAMB1, LAMA1, LAMA2, LAMA5, LAMA3, LAMA4, LAMB2, LAMB3, LAMB4, LAMC2, LAMC3) -> the complex of ITGB1 + ITGA1
  COL1A1 group -> the complex of ITGA2 + ITGB1
  LAMC1 group -> the complex of ITGA2 + ITGB1
  FN1 -> the complex of ITGA8 + ITGB1
  VTN -> the complex of ITGA8 + ITGB1
  TNC group (TNC, TNR, TNN, TNXB) -> the complex of ITGA8 + ITGB1
  the complex of NPNT + FREM1/FREM2 + FRAS1 -> the complex of ITGA8 + ITGB1
  VTN -> the complex of ITGAV + ITGB3
  FN1 -> the complex of ITGAV + ITGB3
  VWF -> the complex of ITGAV + ITGB3
  SPP1 -> the complex of ITGAV + ITGB3
  IBSP -> the complex of ITGAV + ITGB3
  DMP1 -> the complex of ITGAV + ITGB3
  MEPE -> the complex of ITGAV + ITGB3
  COL1A1 group -> CD44
  CD44 is linked to Hyaluronic acid via Hyaluronic acid
  FN1 -> CD44
  LAMC1 group -> CD44
  COL1A1 group -> SDC1/SDC4
  FN1 -> SDC1/SDC4
  CHAD -> the complex of ITGA2 + ITGB1
  LAMC1 group -> the complex of ITGA3 + ITGB1
  RELN -> the complex of ITGA3 + ITGB1
  THBS1 group (THBS1, THBS3, COMP, THBS2, THBS4) -> the complex of ITGA3 + ITGB1
  COL1A1 group -> the complex of ITGA3 + ITGB1
  TNC group -> the complex of ITGA9 + ITGB1
  SPP1 -> the complex of ITGA9 + ITGB1
  COL1A1 group -> the complex of ITGA9 + ITGB1
  LAMC1 group -> the complex of ITGA9 + ITGB1
  TNC group -> the complex of ITGAV + ITGB3
  THBS1 group -> the complex of ITGAV + ITGB3
  VTN -> the complex of ITGA2B + ITGB3
  FN1 -> the complex of ITGA2B + ITGB3
  VWF -> the complex of ITGA2B + ITGB3
  THBS1 group -> the complex of ITGA2B + ITGB3
  THBS1 group -> SDC1/SDC4
  TNC group -> SDC1/SDC4
  LAMC1 group -> SV2A/SV2B/SV2C
  FN1 -> the complex of ITGA3 + ITGB1
  FN1 -> the complex of ITGA4 + ITGB1
  SPP1 -> the complex of ITGA4 + ITGB1
  COL1A1 group -> the complex of ITGA10 + ITGB1
  COL1A1 group -> the complex of ITGA11 + ITGB1
  FN1 -> the complex of ITGAV + ITGB1
  VTN -> the complex of ITGAV + ITGB5
  IBSP -> the complex of ITGAV + ITGB5
  SPP1 -> the complex of ITGAV + ITGB5
  FN1 -> the complex of ITGB6 + ITGAV
  THBS1 group -> CD36
  VWF -> the complex of GP9 + GP1BB + GP1BA + GP5
  COL1A1 group -> GP6
  FN1 -> the complex of ITGA5 + ITGB1
  LAMC1 group -> the complex of ITGA6 + ITGB1
  SPP1 -> the complex of ITGAV + ITGB1
  VTN -> the complex of ITGAV + ITGB1
  DSPP -> the complex of ITGAV + ITGB1
  TNC group -> the complex of ITGB6 + ITGAV
  COL1A1 group -> the complex of ITGB8 + ITGAV
  FN1 -> the complex of ITGB8 + ITGAV
  LAMC1 group -> the complex of ITGB8 + ITGAV
  DSPP -> the complex of ITGB6 + ITGAV
  LAMC1 group -> DAG1
  AGRN -> DAG1
  HSPG2 -> DAG1
  THBS1 group -> CD47
  LAMC1 group -> the complex of ITGA7 + ITGB1
  FN1 -> the complex of ITGA4 + ITGB7
  VTN -> the complex of ITGB8 + ITGAV
  LAMC1 group -> the complex of ITGB4 + ITGA6
  HMMR is linked to Hyaluronic acid via Hyaluronic acid

## Genes
  VWF (119247802): von Willebrand factor isoform X1 [K03900]
  THBS3 (119237187): thrombospondin-3 isoform X1 [K04659]
  COMP (119242237): cartilage oligomeric matrix protein [K04659]
  THBS2 (119253047): thrombospondin-2 [K04659]
  THBS4 (119260835): thrombospondin-4 isoform X1 [K04659]
  LAMC1 (119241165): laminin subunit gamma-1 isoform X1 [K05635]
  LAMB1 (119245555): laminin subunit beta-1 [K05636]
  LAMA1 (119243181): laminin subunit alpha-1 isoform X1 [K05637]
  LAMA2 (119251530): laminin subunit alpha-2 [K05637]
  FN1 (119256180): fibronectin isoform X1 [K05717]
  ITGB1 (119244619): integrin beta-1 [K05719]
  COL1A1 (119230660): collagen alpha-1(I) chain [K06236]
  COL1A2 (119242305): collagen alpha-2(I) chain [K06236]
  COL4A5 (119245557): collagen alpha-5(IV) chain [K06237]
  COL4A6 (119245974): LOW QUALITY PROTEIN: collagen alpha-6(IV) chain [K06237]
  COL4A3 (119255204): collagen alpha-3(IV) chain [K06237]
  COL4A4 (119256269): collagen alpha-4(IV) chain [K06237]
  COL4A2 (119259652): collagen alpha-2(IV) chain [K06237]
  COL4A1 (119259724): collagen alpha-1(IV) chain [K06237]
  119237553: collagen alpha-4(VI) chain-like [K06238]
  COL6A3 (119256334): collagen alpha-3(VI) chain isoform X1 [K06238]
  COL6A6 (119256709): collagen alpha-6(VI) chain isoform X1 [K06238]
  COL6A5 (119256742): collagen alpha-5(VI) chain isoform X1 [K06238]
  COL6A2 (119257143): LOW QUALITY PROTEIN: collagen alpha-2(VI) chain [K06238]
  COL6A1 (119257144): collagen alpha-1(VI) chain [K06238]
  LAMA5 (119237708): LOW QUALITY PROTEIN: laminin subunit alpha-5 [K06240]
  LAMA3 (119243134): LOW QUALITY PROTEIN: laminin subunit alpha-3 [K06240]
  LAMA4 (119252798): laminin subunit alpha-4 isoform X1 [K06241]
  LAMB2 (119259980): laminin subunit beta-2 isoform X1 [K06243]
  LAMB3 (119233987): laminin subunit beta-3 [K06244]
  LAMB4 (119251271): laminin subunit beta-4 [K06245]
  LAMC2 (119241167): laminin subunit gamma-2 [K06246]
  LAMC3 (119230378): LOW QUALITY PROTEIN: laminin subunit gamma-3 [K06247]
  CHAD (119230969): chondroadherin [K06248]
  RELN (119245048): reelin [K06249; EC 3.4.21.-]
  SPP1 (119261066): osteopontin [K06250]
  VTN (119231814): vitronectin [K06251]
  TNC (119230765): tenascin isoform X1 [K06252]
  TNR (119241260): tenascin-R [K06252]
  TNN (119241263): tenascin-N [K06252]
  TNXB (119252238): LOW QUALITY PROTEIN: tenascin-X [K06252]
  IBSP (119261154): bone sialoprotein 2 [K06253]
  AGRN (119235445): agrin [K06254]
  HSPG2 (119235363): basement membrane-specific heparan sulfate proteoglycan core protein [K06255]
  CD44 (119255365): CD44 antigen isoform X3 [K06256]
  SDC1 (119258679): syndecan 1 [K06257]
  SV2A (119236714): synaptic vesicle glycoprotein 2A [K06258]
  SV2B (119245181): synaptic vesicle glycoprotein 2B isoform X1 [K06258]
  SV2C (119261006): synaptic vesicle glycoprotein 2C isoform X1 [K06258]
  CD36 (119244841): platelet glycoprotein 4 [K06259]
  GP5 (119256799): platelet glycoprotein V [K06260]
  GP1BA (119231706): platelet glycoprotein Ib alpha chain [K06261]
  GP1BB (119234681): platelet glycoprotein Ib beta chain [K06262]
  GP9 (119252497): platelet glycoprotein IX [K06263]
  GP6 (119248733): platelet glycoprotein VI [K06264]
  DAG1 (119260195): dystroglycan 1 [K06265]
  CD47 (119257551): CD47 antigen (Rh-related antigen, integrin-associated signal transducer) [K06266]
  HMMR (119236876): hyaluronan-mediated motility receptor [K06267]
  ITGA2B (119231095): integrin alpha-IIb [K06476]
  ITGA1 (119261356): integrin alpha-1 isoform X1 [K06480]
  ITGA2 (119261366): integrin alpha-2 isoform X1 [K06481]
  ITGA3 (119232129): integrin alpha-3 [K06482]
  ITGA4 (119255992): integrin alpha-4 isoform X1 [K06483]
  ITGA5 (119248012): integrin alpha-5 [K06484]
  ITGA6 (119255931): integrin alpha-6 isoform X1 [K06485]
  ITGAV (119256010): integrin alpha-V isoform X1 [K06487]
  ITGB3 (119230608): integrin beta-3 [K06493]
  ITGB4 (119231693): integrin beta-4 isoform X1 [K06525]
  ITGA7 (119248024): integrin alpha-7 isoform X1 [K06583]
  ITGA8 (119244715): integrin alpha-8 [K06584]
  ITGA9 (119257958): LOW QUALITY PROTEIN: integrin alpha-9 [K06585]
  ITGA10 (119236364): integrin alpha-10 [K06586]
  ITGA11 (119238788): integrin alpha-11 [K06587]
  ITGB5 (119257448): integrin beta-5 [K06588]
  ITGB6 (119254765): integrin beta-6 [K06589]
  ITGB7 (119247980): integrin beta-7 [K06590]
  ITGB8 (119243189): integrin beta-8 isoform X1 [K06591]
  NPNT (119243658): nephronectin [K06824]
  COL9A2 (119236736): collagen alpha-2(IX) chain [K08131]
  COL9A3 (119237139): collagen alpha-3(IX) chain [K08131]
  COL9A1 (119252606): collagen alpha-1(IX) chain [K08131]
  SDC4 (119235794): syndecan 4 [K16338]
  THBS1 (119238471): thrombospondin-1 [K16857]
  COL2A1 (119247593): collagen alpha-1(II) chain [K19719]
  DMP1 (119261119): dentin matrix acidic phosphoprotein 1 [K23328]
  FRAS1 (119261417): extracelluar matrix protein FRAS1 [K23379]
  FREM1 (119230573): FRAS1-related extracelluar matrix protein 1/2 [K23380]
  FREM2 (119258532): FRAS1-related extracelluar matrix protein 1/2 [K23380]
  DSPP (119261388): dentin sialophosphoprotein [K23573]
  MEPE (119260354): matrix extracellular phosphoglycoprotein [K26442]
